Protoheme biosynthesis in Plasmodium gonderi

Class: Porphyrin-containing compound metabolism. Proteins placed by automatic annotation (unreviewed entries).

Sub-pathway: protoheme from protoporphyrin-IX
Step 1 of 1: protoporphyrin ferrochelatase (EC 4.98.1.1). Genes: PGO_110580 (A0A1Y1JGF4)
  heme b + 2 H(+) = protoporphyrin IX + Fe(2+) [RHEA:22584]
